Organism: Citrus clementina
Source: MapMan bin assignment (PLAZA 5.0)

Genes assigned to this bin (2):
- Ciclev10033588m.g
- LOC18045310 (origin of replication complex subunit 3)

MapMan bin: Cell cycle organisation > DNA replication > preinitiation > origin recognition complex > component ORC3
Identifier: 13.2.1.1.3
Parent bin: Cell cycle organisation > DNA replication > preinitiation > origin recognition complex
